Organism: Penicillium italicum. Proteins placed by automatic annotation (unreviewed entries).

Member: adenylyl-sulfate kinase (EC 2.7.1.25); sulfate adenylyltransferase (EC 2.7.7.4). Genes: MET3 (PITC_063490, A0A0A2KWF7)
  adenosine 5'-phosphosulfate + ATP = 3'-phosphoadenylyl sulfate + ADP + H(+) [RHEA:24152]
  sulfate + ATP + H(+) = adenosine 5'-phosphosulfate + diphosphate [RHEA:18133]

Pathway: sulfate assimilation (sulfur metabolism) in Penicillium italicum.
